A KEGG organism pathway
Organism: Methyloradius palustris (Prokaryotes > Bacteria > Betaproteobacteria > Methyloradius)
Genes are placed on KEGG's reference pathway by orthology. The organism may not use every step.
Only part of this genome's gene assignments is listed here.

Genes
* xthA1 (ZMTM_01640): exodeoxyribonuclease III [K01142; EC 3.1.11.2]
* exoA (ZMTM_23560): exodeoxyribonuclease [K01142; EC 3.1.11.2]
* tag (ZMTM_04320): DNA-3-methyladenine glycosylase I [K01246; EC 3.2.2.20]
* ZMTM_18660: DNA-3-methyladenine glycosylase 1 [K01247; EC 3.2.2.21]
* ligA (ZMTM_13720): DNA ligase [K01972; EC 6.5.1.2]
* polA (ZMTM_03340): DNA polymerase I [K02335; EC 2.7.7.7]
* mutY (ZMTM_24190): A/G-specific adenine glycosylase [K03575; EC 3.2.2.31]
* recJ (ZMTM_17820): single-stranded-DNA-specific exonuclease [K07462; EC 3.1.-.-]
* mutM (ZMTM_07300): formamidopyrimidine-DNA glycosylase [K10563; EC 3.2.2.23, 4.2.99.18]
* nth (ZMTM_18890): endonuclease III [K10773; EC 3.2.2.-, 4.2.99.18]
* ZMTM_03730: hypothetical protein [K21929; EC 3.2.2.27]
* ZMTM_09240: uracil-DNA glycosylase [K21929; EC 3.2.2.27]

The pathway described above: Base excision repair - Methyloradius palustris
KEGG pathway mpau03410
Class: Genetic Information Processing > Replication and repair

Base excision repair (BER) is the predominant DNA damage repair pathway for the processing of small base lesions, derived from oxidation and alkylation damages. BER is normally defined as DNA repair initiated by lesion-specific DNA glycosylases and completed by either of the two sub-pathways: short-patch BER where only one nucleotide is replaced and long-patch BER where 2-13 nucleotides are replaced. Each sub-pathway of BER relies on the formation of protein complexes that assemble at the site of the DNA lesion and facilitate repair in a coordinated fashion. This process of complex formation appears to provide an increase in specificity and efficiency to the BER pathway, thereby facilitating the maintenance of genome integrity by preventing the accumulation of highly toxic repair intermediates.
